Organism: Paenirhodobacter huangdaonensis. Proteins placed by automatic annotation (unreviewed entries).

Sub-pathway: CoA from (R)-pantothenate
Step 1 of 5: pantothenate kinase (EC 2.7.1.33). Genes: coaX (EOW66_04165, A0A443LX67)
  (R)-pantothenate + ATP = (R)-4'-phosphopantothenate + ADP + H(+) [RHEA:16373]
Step 3 of 5: phosphopantothenoylcysteine decarboxylase (EC 4.1.1.36); phosphopantothenate--cysteine ligase (CTP) (EC 6.3.2.5). Genes: coaBC (EOW66_11610, A0A443LR11)
  N-[(R)-4-phosphopantothenoyl]-L-cysteine + H(+) = (R)-4'-phosphopantetheine + CO2 [RHEA:16793]
  (R)-4'-phosphopantothenate + L-cysteine + CTP = N-[(R)-4-phosphopantothenoyl]-L-cysteine + CMP + diphosphate + H(+) [RHEA:19397]
Step 4 of 5: pantetheine-phosphate adenylyltransferase (EC 2.7.7.3). Genes: coaD (EOW66_04610, A0A3S3MRS0)
  (R)-4'-phosphopantetheine + ATP + H(+) = 3'-dephospho-CoA + diphosphate [RHEA:19801]
Step 5 of 5: dephospho-CoA kinase (EC 2.7.1.24). Genes: coaE (EOW66_07600, A0A443LTM8)
  3'-dephospho-CoA + ATP = ADP + CoA + H(+) [RHEA:18245]

Pathway: coenzyme A biosynthesis (cofactor biosynthesis) in Paenirhodobacter huangdaonensis.
